Glycine biosynthesis in Desulfonatronum thiosulfatophilum

Class: Amino-acid biosynthesis. Proteins placed by automatic annotation (unreviewed entries).

Sub-pathway: glycine from L-serine
Step 1 of 1: glycine hydroxymethyltransferase (EC 2.1.2.1). Genes: glyA (SAMN05660653_02429, A0A1G6DWW8)
  (6R)-5,10-methylene-5,6,7,8-tetrahydrofolate + glycine + H2O = (6S)-5,6,7,8-tetrahydrofolate + L-serine [RHEA:15481]
